A KEGG organism pathway
Organism: Pseudomonas amygdali (Prokaryotes > Bacteria > other Gammaproteobacteria > Pseudomonas)
Projected from a reference pathway through KEGG orthologs, so not all of it need apply to this organism.

## Reaction sequence 1 (genes listed for only part of it)
Step 1: Tetrahydrofolate <=> 5,10-Methylenetetrahydrofolate. 5,10-Methylenetetrahydrofolate + Glycine + H2O <=> Tetrahydrofolate + L-Serine (R00945, EC 2.1.2.1). Catalysed by glycine hydroxymethyltransferase: glyA (BKM19_025180), glyA (BKM19_027360).
Step 2: 5,10-Methylenetetrahydrofolate <=> 5,10-Methenyltetrahydrofolate. 5,10-Methylenetetrahydrofolate + NADP+ <=> 5,10-Methenyltetrahydrofolate + NADPH (R01220, EC 1.5.1.5). Catalysed by methylenetetrahydrofolate dehydrogenase (NADP+) / methenyltetrahydrofolate cyclohydrolase: BKM19_013925, BKM19_010960.
Step 3: 5,10-Methenyltetrahydrofolate <=> 10-Formyltetrahydrofolate. 5,10-Methenyltetrahydrofolate + H2O <=> 10-Formyltetrahydrofolate + H+ (R01655, EC 3.5.4.9). Catalysed by methylenetetrahydrofolate dehydrogenase (NADP+) / methenyltetrahydrofolate cyclohydrolase: BKM19_013925, BKM19_010960.
Step 4: 10-Formyltetrahydrofolate <=> Tetrahydrofolate. Reaction R00943. No gene is listed for this step.

## Further reactions
  5-Methyltetrahydrofolate <=> Tetrahydrofolate. 5-Methyltetrahydrofolate + L-Homocysteine <=> Tetrahydrofolate + L-Methionine (R00946, EC 2.1.1.13). Catalysed by 5-methyltetrahydrofolate--homocysteine methyltransferase: BKM19_015335.
  Tetrahydrofolate <=> 5,10-Methylenetetrahydrofolate. [Protein]-S8-aminomethyldihydrolipoyllysine + Tetrahydrofolate <=> Dihydrolipoylprotein + 5,10-Methylenetetrahydrofolate + Ammonia (R04125, EC 2.1.2.10). Catalysed by glycine cleavage system T protein (aminomethyltransferase): gcvT (BKM19_002735), gcvT (BKM19_008275).
  5,10-Methylenetetrahydrofolate <=> Dihydrofolate. dUMP + 5,10-Methylenetetrahydrofolate <=> Dihydrofolate + dTMP (R02101, EC 2.1.1.45). Catalysed by thymidylate synthase: thyA (BKM19_028165), BKM19_028140.
  Dihydrofolate <=> Tetrahydrofolate. Tetrahydrofolate + NAD+ <=> Dihydrofolate + NADH + H+ (R00936, EC 1.5.1.3). Catalysed by dihydrofolate reductase: BKM19_027490; dihydromonapterin reductase / dihydrofolate reductase: BKM19_007820.
  Dihydrofolate <=> Tetrahydrofolate. Tetrahydrofolate + NADP+ <=> Dihydrofolate + NADPH + H+ (R00939, EC 1.5.1.3). Catalysed by dihydrofolate reductase: BKM19_027490; dihydromonapterin reductase / dihydrofolate reductase: BKM19_007820.
  5,10-Methylenetetrahydrofolate => 5-Methyltetrahydrofolate. 5-Methyltetrahydrofolate + NAD+ <=> 5,10-Methylenetetrahydrofolate + NADH + H+ (R07168, EC 1.5.1.54). Catalysed by methylenetetrahydrofolate reductase (NADH): metF (BKM19_003880).
  5,10-Methenyltetrahydrofolate => Folinic acid. Folinic acid <=> 5,10-Methenyltetrahydrofolate + H2O (R02300, EC 2.1.2.10). Catalysed by glycine cleavage system T protein (aminomethyltransferase): gcvT.
  Folinic acid => 5,10-Methenyltetrahydrofolate. ATP + Folinic acid + H+ <=> ADP + Orthophosphate + 5,10-Methenyltetrahydrofolate (R02301, EC 6.3.3.2). Catalysed by 5-formyltetrahydrofolate cyclo-ligase: BKM19_003085.
  5,10-Methenyltetrahydrofolate => Tetrahydrofolate. 5'-Phosphoribosylglycinamide + 5,10-Methenyltetrahydrofolate + H2O <=> 5'-Phosphoribosyl-N-formylglycinamide + Tetrahydrofolate (R04326, EC 2.1.2.2). Catalysed by phosphoribosylglycinamide formyltransferase 1: BKM19_022010.
  10-Formyltetrahydrofolate => Tetrahydrofolate. 10-Formyltetrahydrofolate + H2O <=> Formate + Tetrahydrofolate (R00944, EC 3.5.1.10). Catalysed by formyltetrahydrofolate deformylase: purU (BKM19_013930), purU (BKM19_023775), purU (BKM19_027390).
  10-Formyltetrahydrofolate => Tetrahydrofolate. L-Methionyl-tRNA + 10-Formyltetrahydrofolate <=> Tetrahydrofolate + N-Formylmethionyl-tRNA (R03940, EC 2.1.2.9). Catalysed by methionyl-tRNA formyltransferase: BKM19_000630.
  10-Formyltetrahydrofolate <=> Tetrahydrofolate. 10-Formyltetrahydrofolate + 5'-Phosphoribosylglycinamide <=> Tetrahydrofolate + 5'-Phosphoribosyl-N-formylglycinamide (R04325, EC 2.1.2.2). Catalysed by phosphoribosylglycinamide formyltransferase 1: BKM19_022010.
  10-Formyltetrahydrofolate <=> Tetrahydrofolate. 10-Formyltetrahydrofolate + 1-(5'-Phosphoribosyl)-5-amino-4-imidazolecarboxamide <=> Tetrahydrofolate + 1-(5'-Phosphoribosyl)-5-formamido-4-imidazolecarboxamide (R04560, EC 2.1.2.3). Catalysed by phosphoribosylaminoimidazolecarboxamide formyltransferase / IMP cyclohydrolase: purH (BKM19_025810).
  Folate => Tetrahydrofolate. Tetrahydrofolate + 2 NAD+ <=> Folate + 2 NADH + 2 H+ (R00937, EC 1.5.1.3). Catalysed by dihydrofolate reductase: BKM19_027490.
  Folate => Tetrahydrofolate. Tetrahydrofolate + 2 NADP+ <=> Folate + 2 NADPH + 2 H+ (R00940, EC 1.5.1.3). Catalysed by dihydrofolate reductase: BKM19_027490.
  Folate <=> Dihydrofolate. Dihydrofolate + NAD+ <=> Folate + NADH + H+ (R02235, EC 1.5.1.3). Catalysed by dihydrofolate reductase: BKM19_027490.
  Folate <=> Dihydrofolate. Dihydrofolate + NADP+ <=> Folate + NADPH + H+ (R02236, EC 1.5.1.3). Catalysed by dihydrofolate reductase: BKM19_027490.

The pathway described above: One carbon pool by folate - Pseudomonas amygdali
KEGG pathway pamg00670
Class: Metabolism > Metabolism of cofactors and vitamins

## Modules complete in this genome
  Tetrahydrofolate biosynthesis, GTP => THF (M00126)
  Betaine biosynthesis, choline => betaine (M00555)
  Glycine cleavage system (M00621)
